# A6JX14
Organism: Rattus norvegicus (translated from human by orthology)
Evidence: text mining, prediction, high-throughput screens or automatic expansion of pathway diagrams; not curated as such by hand
Identifier: A6JX14

Text-mined or predicted regulation:
1. Gsk3b acts on A6JX14 [NetworKIN, RLIMS-P; PMID 17570479, 28128338]
2. A0A0G2K8Y8 acts on A6JX14 [Sparser; PMID 28394947]
3. A6JJR8 acts on A6JX14 [NetworKIN; PMID 17570479]
4. Cdk1 (Cyclin-dependent kinase 1) acts on A6JX14 [NetworKIN; PMID 17570479]
5. F7EW79 acts on A6JX14 [Sparser; PMID 30321399]
6. Mapk1 acts on A6JX14 [NetworKIN; PMID 17570479]
7. Mapk8 acts on A6JX14 [REACH; PMID 23449447]
8. Vegfa acts on A6JX14 [Sparser; PMID 28394947]
9. Kat6b induces transcription of A6JX14 [ExTRI; PMID 12397079]
10. Ncor1 induces transcription of A6JX14 [ExTRI; PMID 11997503]
11. Ssrp1 (FACT complex subunit SSRP1) induces transcription of A6JX14 [ExTRI; PMID 12397079]
12. Tcf7l2 represses transcription of A6JX14 [TFactS, DoRothEA confidence D; PMID 16959035]
13. Transcription factors without a cited paper, each regulates transcription of A6JX14: A0A8I5ZMQ8, Egr1, Foxa1, Mitf, Tfap2c [PAZAR, DoRothEA confidence D]; Bmal1 [ReMap, DoRothEA confidence D]; E2f2 [ARACNe-GTEx, KEGG, DoRothEA confidence D]